Morphine addiction - Phocoena sinus (vaquita)
KEGG pathway psiu05032
Organism: Phocoena sinus (vaquita) (Eukaryotes > Animals > Mammals > Artiodactyla)
Genes are placed on KEGG's reference pathway by orthology. The organism may not use every step.
Class: Human Diseases > Substance dependence

Morphine is an alkaloid from the plant extracts of opium poppy. Although morphine is highly effective for the treatment of pain, it is also known to be intensely addictive. We now know that the most important brain-reward circuit involves dopamine (DA) -containing neurons in the ventral tegmental area (VTA) of the midbrain and their target areas in the limbic forebrain, in particular, the nucleus accumbens (NAc) and frontal regions of cerebral cortex. Morphine can cause indirect excitation of VTA dopamine neurons by reducing inhibitory synaptic transmission mediated by GABAergic neurons. The chronic use of morphine is characterized by adaptive changes in neurons and neuronal communication; such adaptations (e.g., 'superactivation' of adenylyl cyclase) must underlie altered behaviour associated with morphine dependence and withdrawal syndrome, as well as drug-induced craving and relapse to drug use.

Interactions and regulation (reference wiring, genes placed by orthology)
  Key: -> activation, -| inhibition, => induced expression, =| repressed expression, --- binding, -+- dissociation, ..> indirect effect, -/- lost interaction, ... state change.
  4-Aminobutanoate -> GABRA3 group (GABRA3, GABRA2, GABRA4, GABRA5, GABRA1, GABRA6, GABRB1, GABRB3, GABRB2, GABRG1, GABRG3, GABRG2, GABRD, GABRE, GABRQ, GABRP, GABRR3, GABRR2, GABRR1, 116741222 [GABRA]); GABBR2/GABBR1
  GABBR2/GABBR1 -> GNAI2 group (GNAI2, GNAI3, GNAI1, GNB1, GNB2, GNB3, GNB4, GNB5, GNG2, GNG3, GNG4, GNG5, GNG7, GNG8, GNG10, GNG11, GNG12, GNG13, GNGT1, GNGT2, 116744142 [GNAO], 116763781 [GNG5], 116743126 [GNG5], 116744006 [GNG10])
  GNAI2 group -> KCNJ6
  Morphine sulfate (USP)/Morphine hydrochloride hydrate (JP19)/Morphine (BAN) -> OPRM1
  OPRM1 -> GNAI2 group
  GNAI2 group -> KCNJ3 group (KCNJ3, KCNJ6, KCNJ9, KCNJ5)
  GNAI2 group -| ADCY1 group (ADCY1, ADCY2, ADCY3, ADCY4, ADCY5, ADCY6, ADCY7, ADCY8, ADCY9); CACNA1A/CACNA1B
  ADCY1 group -> 3',5'-Cyclic AMP
  3',5'-Cyclic AMP -> PRKACB/PRKACA
  GRK3 group (GRK3, GRK2, GRK6, GRK5) -> OPRM1 (phosphorylation)
  OPRM1 -> GNAS/116740990 [GNAS]
  GNAI2 group -> ADCY1 group
  PRKACB/PRKACA -> GNAI2 group (phosphorylation)
  GNAS/116740990 [GNAS] -> ADCY1 group
  Dopamine -> DRD1
  DRD1 -> GNAS/116740990 [GNAS]
  ARRB2/ARRB1 --- OPRM1
  PRKCA/PRKCB/PRKCG -> ADCY1 group
  PRKCA/PRKCB/PRKCG -> GNAI2 group (phosphorylation)
  Adenosine -> ADORA1

Genes
  OPRM1 (116763263): mu-type opioid receptor isoform X1 [K04215]
  DRD1 (116750400): D(1A) dopamine receptor [K04144]
  ADCY1 (116759445): adenylate cyclase type 1 [K08041; EC 4.6.1.1]
  ADCY2 (116752275): adenylate cyclase type 2 [K08042; EC 4.6.1.1]
  ADCY3 (116764233): adenylate cyclase type 3 isoform X1 [K08043; EC 4.6.1.1]
  ADCY4 (116749116): adenylate cyclase type 4 isoform X1 [K08044; EC 4.6.1.1]
  ADCY5 (116753224): adenylate cyclase type 5 [K08045; EC 4.6.1.1]
  ADCY6 (116760787): adenylate cyclase type 6 isoform X1 [K08046; EC 4.6.1.1]
  ADCY7 (116744731): adenylate cyclase type 7 [K08047; EC 4.6.1.1]
  ADCY8 (116742406): adenylate cyclase type 8 [K08048; EC 4.6.1.1]
  ADCY9 (116740403): adenylate cyclase type 9 [K08049; EC 4.6.1.1]
  SLC32A1 (116740842): vesicular inhibitory amino acid transporter [K15015]
  KCNJ3 (116756285): G protein-activated inward rectifier potassium channel 1 [K04997]
  KCNJ6 (116752719): G protein-activated inward rectifier potassium channel 2 [K05000]
  KCNJ9 (116761814): G protein-activated inward rectifier potassium channel 3 [K05002]
  KCNJ5 (116758063): G protein-activated inward rectifier potassium channel 4 isoform X1 [K04999]
  CACNA1A (116751638): voltage-dependent P/Q-type calcium channel subunit alpha-1A [K04344]
  CACNA1B (116755421): LOW QUALITY PROTEIN: voltage-dependent N-type calcium channel subunit alpha-1B [K04849]
  GABRA3 (116747461): gamma-aminobutyric acid receptor subunit alpha-3 isoform X1 [K05175]
  GABRA2 (116754229): gamma-aminobutyric acid receptor subunit alpha-2 isoform X1 [K05175]
  GABRA4 (116754263): gamma-aminobutyric acid receptor subunit alpha-4 isoform X1 [K05175]
  GABRA5 (116749073): gamma-aminobutyric acid receptor subunit alpha-5 [K05175]
  116741222: LOW QUALITY PROTEIN: gamma-aminobutyric acid receptor subunit alpha-5-like [K05175]
  GABRA1 (116751345): gamma-aminobutyric acid receptor subunit alpha-1 isoform X1 [K05175]
  GABRA6 (116751396): gamma-aminobutyric acid receptor subunit alpha-6 [K05175]
  GABRB1 (116754137): gamma-aminobutyric acid receptor subunit beta-1 isoform X1 [K05181]
  GABRB3 (116750004): gamma-aminobutyric acid receptor subunit beta-3 isoform X1 [K05181]
  GABRB2 (116751382): gamma-aminobutyric acid receptor subunit beta-2 isoform X1 [K05181]
  GABRG1 (116754257): gamma-aminobutyric acid receptor subunit gamma-1 [K05186]
  GABRG3 (116749807): gamma-aminobutyric acid receptor subunit gamma-3 [K05186]
  GABRG2 (116751267): gamma-aminobutyric acid receptor subunit gamma-2 isoform X1 [K05186]
  GABRD (116763887): gamma-aminobutyric acid receptor subunit delta [K05184]
  GABRE (116747809): gamma-aminobutyric acid receptor subunit epsilon [K05185]
  GABRQ (116747990): gamma-aminobutyric acid receptor subunit theta [K05192]
  GABRP (116751761): gamma-aminobutyric acid receptor subunit pi isoform X1 [K05189]
  GABRR3 (116753391): gamma-aminobutyric acid receptor subunit rho-3 [K05190]
  GABRR2 (116763181): gamma-aminobutyric acid receptor subunit rho-2 [K05190]
  GABRR1 (116763512): gamma-aminobutyric acid receptor subunit rho-1 [K05190]
  GABBR2 (116755193): gamma-aminobutyric acid type B receptor subunit 2 [K04615]
  GABBR1 (116762593): gamma-aminobutyric acid type B receptor subunit 1 isoform X1 [K04615]
  GNAI2 (116761812): guanine nucleotide-binding protein G(i) subunit alpha-2 isoform X1 [K04630]
  GNAI3 (116749946): guanine nucleotide-binding protein G(i) subunit alpha [K04630]
  GNAI1 (116759318): guanine nucleotide-binding protein G(i) subunit alpha-1 [K04630]
  116744142: guanine nucleotide-binding protein G(o) subunit alpha [K04534]
  GNB1 (116764574): guanine nucleotide-binding protein G(I)/G(S)/G(T) subunit beta-1 [K04536]
  GNB2 (116739605): LOW QUALITY PROTEIN: guanine nucleotide-binding protein G(I)/G(S)/G(T) subunit beta-2 [K04537]
  GNB3 (116760197): guanine nucleotide-binding protein G(I)/G(S)/G(T) subunit beta-3 [K07825]
  GNB4 (116753308): guanine nucleotide-binding protein subunit beta-4 isoform X1 [K04538]
  GNB5 (116748817): guanine nucleotide-binding protein subunit beta-5 isoform X1 [K04539]
  GNG2 (116748861): guanine nucleotide-binding protein G(I)/G(S)/G(O) subunit gamma-2 isoform X1 [K07826]
  GNG3 (116758798): guanine nucleotide-binding protein G(I)/G(S)/G(O) subunit gamma-3 [K04540]
  GNG4 (116742043): guanine nucleotide-binding protein G(I)/G(S)/G(O) subunit gamma-4 [K04541]
  GNG5 (116753058): guanine nucleotide-binding protein G(I)/G(S)/G(O) subunit gamma-5 [K04542]
  116763781: guanine nucleotide-binding protein G(I)\/G(S)\/G(O) subunit gamma-5-like [K04542]
  116743126: guanine nucleotide-binding protein G(I)\/G(S)\/G(O) subunit gamma-5-like [K04542]
  GNG7 (116752047): guanine nucleotide-binding protein G(I)/G(S)/G(O) subunit gamma-7 [K04543]
  GNG8 (116743417): guanine nucleotide-binding protein G(I)/G(S)/G(O) subunit gamma-8 [K04544]
  116744006: guanine nucleotide-binding protein G(I)\/G(S)\/G(O) subunit gamma-10-like [K04545]
  GNG10 (116755457): guanine nucleotide-binding protein G(I)/G(S)/G(O) subunit gamma-10 [K04545]
  GNG11 (116759883): guanine nucleotide-binding protein G(I)/G(S)/G(O) subunit gamma-11 isoform X1 [K04546]
  GNG12 (116756875): guanine nucleotide-binding protein G(I)/G(S)/G(O) subunit gamma-12 [K04347]
  GNG13 (116740969): guanine nucleotide-binding protein G(I)/G(S)/G(O) subunit gamma-13 [K04547]
  GNGT1 (116759589): guanine nucleotide-binding protein G(T) subunit gamma-T1 [K04548]
  GNGT2 (116745853): guanine nucleotide-binding protein G(I)/G(S)/G(O) subunit gamma-T2 [K04549]
  116740990: neuroendocrine secretory protein 55-like [K04632]
  GNAS (116740988): guanine nucleotide-binding protein G(s) subunit alpha isoforms XLas isoform X1 [K04632]
  GRK3 (116738732): LOW QUALITY PROTEIN: beta-adrenergic receptor kinase 2 [K00910; EC 2.7.11.15]
  GRK2 (116757833): beta-adrenergic receptor kinase 1 isoform X1 [K00910; EC 2.7.11.15]
  GRK6 (116750668): G protein-coupled receptor kinase 6 isoform X1 [K08291; EC 2.7.11.16]
  GRK5 (116741728): G protein-coupled receptor kinase 5 isoform X1 [K08291; EC 2.7.11.16]
  ARRB2 (116746086): beta-arrestin-2 isoform X1 [K04439]
  ARRB1 (116757726): beta-arrestin-1 isoform X1 [K04439]
  PRKCA (116745476): protein kinase C alpha type [K02677; EC 2.7.11.13]
  PRKCB (116739537): protein kinase C beta type isoform X1 [K19662; EC 2.7.11.13]
  PRKCG (116743766): protein kinase C gamma type [K19663; EC 2.7.11.13]
  PRKACB (116754197): cAMP-dependent protein kinase catalytic subunit beta isoform X1 [K04345; EC 2.7.11.11]
  PRKACA (116751566): cAMP-dependent protein kinase catalytic subunit alpha [K04345; EC 2.7.11.11]
  PDE1B (116759999): calcium/calmodulin-dependent 3',5'-cyclic nucleotide phosphodiesterase 1B isoform X1 [K13755; EC 3.1.4.17]
  PDE1A (116756887): calcium/calmodulin-dependent 3',5'-cyclic nucleotide phosphodiesterase 1A [K13755; EC 3.1.4.17]
  PDE1C (116759526): calcium/calmodulin-dependent 3',5'-cyclic nucleotide phosphodiesterase 1C isoform X1 [K13755; EC 3.1.4.17]
  PDE2A (116758120): cGMP-dependent 3',5'-cyclic phosphodiesterase isoform X1 [K18283; EC 3.1.4.17]
  PDE3A (116760961): cGMP-inhibited 3',5'-cyclic phosphodiesterase A isoform X1 [K19021; EC 3.1.4.17]
  PDE3B (116758554): cGMP-inhibited 3',5'-cyclic phosphodiesterase B isoform X1 [K13296; EC 3.1.4.17]
  PDE4B (116750878): cAMP-specific 3',5'-cyclic phosphodiesterase 4B isoform X1 [K13293; EC 3.1.4.53]
  PDE4D (116751251): cAMP-specific 3',5'-cyclic phosphodiesterase 4D isoform X1 [K13293; EC 3.1.4.53]
  PDE4A (116751469): cAMP-specific 3',5'-cyclic phosphodiesterase 4A isoform X1 [K13293; EC 3.1.4.53]
  PDE4C (116752088): cAMP-specific 3',5'-cyclic phosphodiesterase 4C isoform X1 [K13293; EC 3.1.4.53]
  PDE7B (116763611): cAMP-specific 3',5'-cyclic phosphodiesterase 7B isoform X1 [K18436; EC 3.1.4.53]
  PDE7A (116742396): high affinity cAMP-specific 3',5'-cyclic phosphodiesterase 7A isoform X1 [K18436; EC 3.1.4.53]
  PDE8A (116746651): high affinity cAMP-specific and IBMX-insensitive 3',5'-cyclic phosphodiesterase 8A isoform X1 [K18437; EC 3.1.4.53]
  116740856: LOW QUALITY PROTEIN: high affinity cAMP-specific and IBMX-insensitive 3',5'-cyclic phosphodiesterase 8A-like [K18437; EC 3.1.4.53]
  PDE8B (116750827): high affinity cAMP-specific and IBMX-insensitive 3',5'-cyclic phosphodiesterase 8B [K18437; EC 3.1.4.53]
  PDE10A (116763464): cAMP and cAMP-inhibited cGMP 3',5'-cyclic phosphodiesterase 10A [K18438; EC 3.1.4.17, 3.1.4.35]
  PDE11A (116756698): dual 3',5'-cyclic-AMP and -GMP phosphodiesterase 11A [K13298; EC 3.1.4.17, 3.1.4.35]
  ADORA1 (116741695): adenosine receptor A1 [K04265]

Compounds on the reference map, across all species
AMP; Calcium cation; Adenosine; Potassium cation; 4-Aminobutanoate; 3',5'-Cyclic AMP; Cl-; Dopamine

Related pathways
  GABAergic synapse; Dopaminergic synapse
